Organism: Merops nubicus. Proteins placed by automatic annotation (unreviewed entries).

Member: protein xylosyltransferase (EC 2.4.2.26). Genes: N331_06247 (A0A091R9M7)
  L-seryl-[protein] + UDP-alpha-D-xylose = 3-O-(beta-D-xylosyl)-L-seryl-[protein] + UDP + H(+) [RHEA:50192]
Other members. Genes: N331_10052 (A0A091QNY2)

Pathway: heparan sulfate biosynthesis (glycan metabolism) in Merops nubicus.
